Carbohydrate-active enzymes of one genome, by CAZy family (locus or protein name [GenBank protein]).
Glycoside Hydrolases (GH) in 28 proteins; GlycosylTransferases (GT) in 85 proteins; Polysaccharide Lyases (PL) in 2 proteins; Carbohydrate Esterases (CE) in 2 proteins; Carbohydrate-Binding Modules (CBM) in 3 proteins

GH2
  CQW49_03080 [ATQ66978.1]
GH3
  CQW49_17205 [ATQ70447.1]
  CQW49_06200 [ATQ67523.1]
GH5
  CQW49_03640 [ATQ67081.1]
GH15
  CQW49_12975 [ATQ68695.1]
GH16
  CQW49_16850 [ATQ69366.1]
GH18
  CQW49_09000 [ATQ68009.1]
GH23
  CQW49_13395 [ATQ68761.1]
  CQW49_03710 [ATQ67093.1]
  CQW49_17815 [ATQ69528.1]
  CQW49_02315 [ATQ66856.1]
  CQW49_14070 [ATQ68885.1]
  CQW49_15030 [ATQ69041.1]
GH24
  CQW49_07330 [ATQ67722.1]
GH25
  CQW49_10645 [ATQ68283.1]
GH94
  CQW49_00895 [ATQ66609.1]
GH102
  CQW49_12820 [ATQ68666.1]
GH103
  CQW49_16610 [ATQ69321.1]
  CQW49_04440 [ATQ67225.1]
  CQW49_09210 [ATQ68048.1]
GH141
  CQW49_05570 [ATQ67421.1]
GH176
  CQW49_19810 [ATQ69878.1]
GH186
  CQW49_09120 [ATQ68031.1]
  CQW49_20575 [ATQ70013.1]
  CQW49_06700 [ATQ67611.1]
GHnc
  CQW49_18690 [ATQ70487.1]
  CQW49_22310 [ATQ70724.1]
  CQW49_03995 [ATQ67143.1]
GT1
  CQW49_04475 [ATQ67232.1]
  CQW49_18890 [ATQ69721.1]
  CQW49_14370 [ATQ68937.1]
GT2
  CQW49_02305 [ATQ66855.1]
  CQW49_01550 [ATQ66725.1]
  CQW49_16500 (fragment) [ATQ69301.1]
  CQW49_03610 [ATQ67075.1]
  CQW49_18045 [ATQ69569.1]
  CQW49_17485 [ATQ70460.1]
  CQW49_22185 [ATQ70689.1]
  CQW49_13330 [ATQ68751.1]
  CQW49_10290 [ATQ68216.1]
  CQW49_19960 [ATQ69904.1]
  CQW49_07655 [ATQ67783.1]
  CQW49_18050 [ATQ69570.1]
  CQW49_00760 [ATQ66583.1]
  CQW49_09115 [ATQ68030.1]
  CQW49_19920 [ATQ70512.1]
  CQW49_23175 [ATQ70857.1]
  CQW49_11745 [ATQ68474.1]
  CQW49_03305 [ATQ67019.1]
  CQW49_11060 [ATQ68359.1]
  CQW49_03895 [ATQ67127.1]
GT2+GT4
  CQW49_23050 [ATQ70841.1]
  CQW49_16965 [ATQ69385.1]
GT2+GTnc
  CQW49_16530 [ATQ69307.1]
GT4
  CQW49_23045 [ATQ70840.1]
  CQW49_14210 [ATQ68909.1]
  CQW49_19900 [ATQ69894.1]
  CQW49_18025 [ATQ69565.1]
  CQW49_19955 [ATQ69903.1]
  CQW49_00750 [ATQ70149.1]
  CQW49_20620 [ATQ70022.1]
  CQW49_22170 [ATQ70686.1]
  CQW49_19930 [ATQ69899.1]
  CQW49_09175 [ATQ68041.1]
  CQW49_11035 [ATQ68354.1]
  CQW49_00775 [ATQ66586.1]
  CQW49_04685 [ATQ67266.1]
  CQW49_16715 [ATQ70440.1]
  CQW49_19815 [ATQ69879.1]
  CQW49_09110 [ATQ68029.1]
  CQW49_18055 [ATQ69571.1]
  CQW49_09680 [ATQ68122.1]
  CQW49_19925 [ATQ69898.1]
  CQW49_15450 [ATQ69114.1]
  CQW49_03605 [ATQ67074.1]
  CQW49_19945 [ATQ69901.1]
  CQW49_00785 [ATQ66588.1]
  CQW49_09205 [ATQ68047.1]
  CQW49_00755 [ATQ66582.1]
  CQW49_16250 [ATQ69257.1]
  CQW49_00150 [ATQ70137.1]
  CQW49_09170 [ATQ68040.1]
  CQW49_11040 [ATQ68355.1]
  CQW49_03310 [ATQ70207.1]
  CQW49_16050 [ATQ69224.1]
GT4+GT4
  CQW49_06975 [ATQ67657.1]
GT19
  CQW49_00485 (LpxB) [ATQ70145.1]
GT20
  CQW49_12980 [ATQ70375.1]
  CQW49_03335 [ATQ70208.1]
GT21
  CQW49_17480 [ATQ69471.1]
  CQW49_09025 [ATQ70302.1]
GT26
  CQW49_09990 [ATQ68170.1]
  CQW49_03615 [ATQ67076.1]
GT28
  CQW49_11230 (MurG) [ATQ68389.1]
GT30
  CQW49_17605 [ATQ69493.1]
GT32
  CQW49_06995 [ATQ67661.1]
GT41
  CQW49_18915 [ATQ70488.1]
  CQW49_02330 [ATQ66859.1]
  CQW49_23955 [ATQ71018.1]
  CQW49_18495 [ATQ69648.1]
  CQW49_13780 [ATQ68834.1]
  CQW49_00010 [ATQ70132.1]
GT51
  CQW49_19530 [ATQ69829.1]
  CQW49_11780 [ATQ68481.1]
  CQW49_04085 [ATQ67161.1]
  CQW49_13240 [ATQ70381.1]
GT119
  CQW49_11225 [ATQ68388.1]
GTnc
  CQW49_19940 [ATQ69900.1]
  CQW49_15455 [ATQ69115.1]
  CQW49_19935 [ATQ70513.1]
PL42
  CQW49_07015 [ATQ67665.1]
  CQW49_23070 [ATQ70845.1]
CE9
  CQW49_17210 (NagA) [ATQ69429.1]
CE11
  CQW49_11275 (LpxC) [ATQ68398.1]
CBM50
  CQW49_02180 [ATQ66833.1]
  CQW49_18995 [ATQ69739.1]
  CQW49_18500 [ATQ69649.1]

This is Methylosinus trichosporium OB3b.